EMBL GEMs Leeia oryzae DSM 17879: Valine, leucine, and isoleucine metabolism
Organism: Leeia oryzae DSM 17879
18 reactions and 19 genes.
The model file names no subsystems; reactions are grouped by the subsystem or pathway that their identifiers have in BiGG, VMH, KEGG or MetaCyc, so a group may be only a fragment of its pathway.

reaction | equation | compartment | EC | gene rule | PMID
3-hydroxyisobutyryl-CoA hydrolase | H2O + (S)-3-Hydroxyisobutyryl-CoA => CoA + H+ + 3-Hydroxy-2-methylpropanoate | cytosol | 3.1.2.4 | WP_018151459.1 | -
3-hydroxyisobutyrate dehydrogenase | NAD+ + 3-Hydroxy-2-methylpropanoate => H+ + NADH + (S)-Methylmalonate semialdehyde | cytosol | 1.1.1.35 | - | -
Acetolactate synthase | H+ + 2 Pyruvate => (S)-2-Acetolactate + CO2 | cytosol | 2.2.1.6 | WP_018150528.1 or (WP_018151294.1 and WP_018151295.1) | -
Ketol-acid reductoisomerase (2,3-dihydroxy-3-methylbutanoate) | (R)-2,3-Dihydroxy-3-methylbutanoate + NADP+ <=> (S)-2-Acetolactate + H+ + NADPH | cytosol | 1.1.1.86 | WP_018151293.1 | -
Acyl CoA dehydrogenase  isobutyryl CoA | O2 + 2 Isobutyryl-CoA => 2 H2O + 2 2-Methylprop-2-enoyl-CoA | cytosol | 1.3.99.2 | - | -
Dihydroxy-acid dehydratase (2,3-dihydroxy-3-methylbutanoate) | (R)-2,3-Dihydroxy-3-methylbutanoate => 3-Methyl-2-oxobutanoate + H2O | cytosol | 4.2.1.9 | WP_018151281.1 or WP_018152702.1 or WP_018152778.1 | -
2-isopropylmalate synthase | 3-Methyl-2-oxobutanoate + Acetyl-CoA + H2O => 3-Carboxy-3-hydroxy-4-methylpentanoate + CoA + H+ | cytosol | 2.3.3.13 | WP_018153149.1 or WP_018153150.1 | -
2-isopropylmalate hydratase | 2-Isopropylmaleate + H2O <=> 3-Carboxy-3-hydroxy-4-methylpentanoate | cytosol | 4.2.1.33 | WP_018149938.1 and WP_018149940.1 | -
Valine transaminase | 2-Oxoglutarate + L-Valine <=> 3-Methyl-2-oxobutanoate + L-Glutamate | cytosol | 2.6.1.6 | WP_033374956.1 | -
Isoleucine transaminase | 2-Oxoglutarate + L-Isoleucine <=> (S)-3-Methyl-2-oxopentanoate + L-Glutamate | cytosol | 2.6.1.42 | WP_033374956.1 | -
Leucine transaminase (irreversible) | 4-Methyl-2-oxopentanoate + L-Glutamate => 2-Oxoglutarate + L-Leucine | cytosol | 2.6.1.67 | WP_018152064.1 or WP_033374956.1 | -
3-isopropylmalate dehydrogenase | 3-Carboxy-2-hydroxy-4-methylpentanoate + NAD+ => 3-Carboxy-4-methyl-2-oxopentanoate + H+ + NADH | cytosol | 1.1.1.85 | WP_018149937.1 | -
2-Oxo-4-methyl-3-carboxypentanoate decarboxylation | 3-Carboxy-4-methyl-2-oxopentanoate + H+ => 4-Methyl-2-oxopentanoate + CO2 | cytosol | 1.1.1.85 | none (spontaneous) | -
3-isopropylmalate dehydratase | 3-Carboxy-2-hydroxy-4-methylpentanoate <=> 2-Isopropylmaleate + H2O | cytosol | 4.2.1.33 | WP_018149938.1 and WP_018149940.1 | -
L-threonine deaminase | L-Threonine => 2-Oxobutanoate + Ammonium | cytosol | 4.3.1.19 | WP_018150394.1 or WP_018151247.1 or WP_018152808.1 or WP_018153031.1 | -
2-aceto-2-hydroxybutanoate synthase | 2-Oxobutanoate + H+ + Pyruvate => (S)-2-Aceto-2-hydroxybutanoate + CO2 | cytosol | 2.2.1.6 | WP_018151294.1 and WP_018151295.1 | -
Ketol-acid reductoisomerase (2-Acetolactate) | (S)-2-Aceto-2-hydroxybutanoate + H+ + NADPH <=> (R)-2,3-Dihydroxy-3-methylpentanoate + NADP+ | cytosol | 1.1.1.86 | WP_018151293.1 | -
Dihydroxy-acid dehydratase (2,3-dihydroxy-3-methylpentanoate) | (R)-2,3-Dihydroxy-3-methylpentanoate => (S)-3-Methyl-2-oxopentanoate + H2O | cytosol | 4.2.1.9 | WP_018151281.1 or WP_018152702.1 or WP_018152778.1 | -

Genes: WP_018151459.1, WP_018151294.1, WP_018151295.1, WP_018150528.1, WP_018151281.1, WP_018152702.1, WP_018152778.1, WP_033374956.1, WP_018149937.1, WP_018149938.1, WP_018149940.1, WP_018153149.1, WP_018153150.1, WP_018151293.1, WP_018152064.1, WP_018150394.1, WP_018151247.1, WP_018152808.1, WP_018153031.1